Regulon: Cagra.5414s0054 targets (part 1 of 4)
Species: Capsella grandiflora
Database: PlantRegMap
Method: promoter scan with the factor's binding motif, no further support

Genes with the motif in their promoter (6216):
Cagra.4395s0138, Cagra.0844s0036, Cagra.0534s0013, Cagra.1085s0081, Cagra.0712s0015, Cagra.0716s0074, Cagra.0925s0006, Cagra.2374s0027, Cagra.1968s0118, Cagra.7458s0003, Cagra.0542s0026, Cagra.2381s0001, Cagra.0301s0055, Cagra.2848s0058, Cagra.1364s0002, Cagra.0686s0042, Cagra.0450s0030, Cagra.1658s0002, Cagra.0255s0012, Cagra.2515s0003, Cagra.0301s0067, Cagra.6624s0043, Cagra.1636s0008, Cagra.2991s0007, Cagra.0891s0051,
Cagra.8563s0002, Cagra.1361s0004, Cagra.0844s0029, Cagra.3694s0005, Cagra.3467s0056, Cagra.0551s0020, Cagra.0824s0018, Cagra.14900s0004, Cagra.1225s0046, Cagra.2913s0009, Cagra.2350s0098, Cagra.1636s0003, Cagra.11000s0002, Cagra.2098s0076, Cagra.5641s0047, Cagra.0568s0037, Cagra.0430s0018, Cagra.2935s0018, Cagra.1613s0009, Cagra.1632s0024, Cagra.6420s0007, Cagra.4734s0005, Cagra.0551s0037, Cagra.0897s0071, Cagra.1777s0021,
Cagra.1917s0007, Cagra.2784s0005, Cagra.0202s0056, Cagra.4031s0007, Cagra.7786s0004, Cagra.0094s0004, Cagra.4354s0004, Cagra.0566s0016, Cagra.8942s0003, Cagra.27205s0001, Cagra.2516s0021, Cagra.6845s0078, Cagra.3802s0007, Cagra.3807s0015, Cagra.0926s0094, Cagra.12145s0001, Cagra.1535s0007, Cagra.22079s0002, Cagra.5647s0009, Cagra.10510s0005, Cagra.2350s0103, Cagra.1202s0002, Cagra.5641s0045, Cagra.4923s0004, Cagra.0568s0016,
Cagra.6254s0021, Cagra.27602s0001, Cagra.0926s0098, Cagra.0891s0087, Cagra.1968s0039, Cagra.6943s0013, Cagra.1850s0024, Cagra.2438s0003, Cagra.3132s0002, Cagra.2381s0002, Cagra.1013s0071, Cagra.1961s0051, Cagra.4539s0001, Cagra.4440s0001, Cagra.11446s0003, Cagra.19062s0002, Cagra.1225s0104, Cagra.2641s0021, Cagra.8024s0004, Cagra.0104s0006, Cagra.0926s0022, Cagra.1968s0038, Cagra.6845s0060, Cagra.1475s0003, Cagra.2848s0010,
Cagra.1968s0149, Cagra.1744s0016, Cagra.1671s0179, Cagra.1968s0120, Cagra.1100s0003, Cagra.7242s0008, Cagra.1981s0004, Cagra.1148s0007, Cagra.0007s0023, Cagra.0216s0004, Cagra.15322s0004, Cagra.0805s0016, Cagra.2641s0013, Cagra.1451s0014, Cagra.29644s0001, Cagra.0664s0017, Cagra.5494s0005, Cagra.3373s0039, Cagra.2178s0002, Cagra.1110s0009, Cagra.6942s0014, Cagra.2151s0003, Cagra.1681s0005, Cagra.0050s0033, Cagra.21437s0005,
Cagra.0147s0072, Cagra.7393s0007, Cagra.6942s0037, Cagra.3954s0016, Cagra.3343s0003, Cagra.2151s0006, Cagra.2784s0004, Cagra.4006s0020, Cagra.2653s0002, Cagra.12450s0003, Cagra.17899s0004, Cagra.13056s0006, Cagra.1629s0088, Cagra.4290s0018, Cagra.20943s0002, Cagra.9017s0010, Cagra.0104s0012, Cagra.11896s0001, Cagra.2108s0001, Cagra.4093s0020, Cagra.9536s0021, Cagra.3166s0044, Cagra.3373s0058, Cagra.3434s0006, Cagra.3467s0038,
Cagra.1364s0005, Cagra.0844s0040, Cagra.0666s0041, Cagra.12804s0004, Cagra.0542s0011, Cagra.1822s0017, Cagra.0301s0031, Cagra.12046s0001, Cagra.2175s0038, Cagra.0551s0026, Cagra.1004s0001, Cagra.0352s0014, Cagra.2175s0040, Cagra.0248s0115, Cagra.1225s0090, Cagra.2238s0076, Cagra.1876s0010, Cagra.10834s0003, Cagra.2098s0038, Cagra.1742s0016, Cagra.5211s0002, Cagra.4395s0021, Cagra.5013s0007, Cagra.0844s0017, Cagra.2117s0005,
Cagra.0925s0076, Cagra.5557s0004, Cagra.16219s0002, Cagra.1136s0015, Cagra.9785s0005, Cagra.0943s0007, Cagra.20943s0006, Cagra.10304s0025, Cagra.3745s0017, Cagra.1398s0010, Cagra.0179s0015, Cagra.1036s0045, Cagra.1443s0019, Cagra.0860s0032, Cagra.13406s0003, Cagra.6594s0021, Cagra.1961s0095, Cagra.3356s0065, Cagra.7458s0011, Cagra.5770s0003, Cagra.0993s0060, Cagra.1981s0046, Cagra.1725s0096, Cagra.0891s0056, Cagra.1822s0040,
Cagra.0629s0018, Cagra.0612s0012, Cagra.2346s0018, Cagra.0268s0022, Cagra.0612s0020, Cagra.3793s0011, Cagra.6444s0001, Cagra.2991s0045, Cagra.4222s0004, Cagra.0779s0014, Cagra.0434s0007, Cagra.0946s0012, Cagra.0982s0007, Cagra.2231s0017, Cagra.0026s0020, Cagra.0860s0020, Cagra.1561s0042, Cagra.0569s0015, Cagra.4169s0009, Cagra.3055s0004, Cagra.2519s0044, Cagra.1365s0066, Cagra.8164s0011, Cagra.4091s0033, Cagra.1194s0061,
Cagra.3517s0008, Cagra.3706s0035, Cagra.1757s0019, Cagra.1655s0051, Cagra.1744s0021, Cagra.0202s0059, Cagra.0202s0016, Cagra.0084s0036, Cagra.1595s0013, Cagra.0062s0004, Cagra.1671s0060, Cagra.1695s0003, Cagra.0007s0028, Cagra.0094s0010, Cagra.10291s0002, Cagra.0027s0015, Cagra.5497s0015, Cagra.1225s0093, Cagra.2346s0016, Cagra.1508s0017, Cagra.0086s0012, Cagra.0301s0080, Cagra.0897s0021, Cagra.3374s0003, Cagra.2515s0057,
Cagra.2098s0065, Cagra.7242s0007, Cagra.3134s0004, Cagra.5641s0046, Cagra.0081s0002, Cagra.0799s0033, Cagra.4739s0001, Cagra.4214s0003, Cagra.17180s0002, Cagra.0812s0023, Cagra.1085s0043, Cagra.9801s0022, Cagra.0003s0032, Cagra.0844s0042, Cagra.9781s0001, Cagra.0686s0018, Cagra.0769s0022, Cagra.1968s0015, Cagra.4395s0200, Cagra.1085s0015, Cagra.1317s0046, Cagra.5770s0007, Cagra.1249s0011, Cagra.4497s0003, Cagra.0391s0009,
Cagra.4348s0017, Cagra.0906s0025, Cagra.0338s0019, Cagra.4491s0004, Cagra.3527s0042, Cagra.3598s0007, Cagra.0495s0041, Cagra.1696s0004, Cagra.1777s0030, Cagra.0402s0021, Cagra.7309s0005, Cagra.3514s0001, Cagra.6594s0022, Cagra.0154s0020, Cagra.1361s0052, Cagra.1735s0005, Cagra.0926s0116, Cagra.1262s0002, Cagra.2629s0007, Cagra.6197s0011, Cagra.1725s0088, Cagra.4395s0189, Cagra.1390s0004, Cagra.3005s0002, Cagra.6181s0002,
Cagra.5222s0002, Cagra.8496s0001, Cagra.1629s0074, Cagra.0568s0013, Cagra.1365s0116, Cagra.7127s0003, Cagra.5588s0012, Cagra.19576s0002, Cagra.6254s0028, Cagra.4739s0010, Cagra.2175s0011, Cagra.0925s0015, Cagra.2329s0003, Cagra.2654s0001, Cagra.10427s0031, Cagra.0568s0190, Cagra.3125s0011, Cagra.0338s0013, Cagra.0133s0045, Cagra.0542s0023, Cagra.0897s0041, Cagra.2306s0010, Cagra.2381s0008, Cagra.0484s0005, Cagra.0084s0008,
Cagra.2329s0005, Cagra.1718s0020, Cagra.2848s0015, Cagra.0248s0088, Cagra.2527s0006, Cagra.0133s0118, Cagra.3706s0018, Cagra.2418s0025, Cagra.0551s0048, Cagra.1261s0025, Cagra.4395s0139, Cagra.0056s0029, Cagra.1838s0044, Cagra.1209s0013, Cagra.0430s0004, Cagra.1961s0090, Cagra.6304s0003, Cagra.3356s0017, Cagra.0154s0028, Cagra.4909s0008, Cagra.7848s0001, Cagra.0690s0028, Cagra.3072s0001, Cagra.2776s0001, Cagra.1968s0002,
Cagra.0301s0060, Cagra.14303s0005, Cagra.7167s0009, Cagra.1636s0007, Cagra.4082s0006, Cagra.25238s0001, Cagra.4554s0001, Cagra.28166s0001, Cagra.0117s0007, Cagra.0248s0124, Cagra.1914s0013, Cagra.5224s0005, Cagra.2991s0003, Cagra.0096s0085, Cagra.1655s0001, Cagra.0684s0003, Cagra.0568s0070, Cagra.0993s0034, Cagra.0301s0017, Cagra.7888s0001, Cagra.0664s0055, Cagra.0568s0142, Cagra.4169s0008, Cagra.1968s0069, Cagra.3756s0012,
Cagra.1742s0017, Cagra.5742s0002, Cagra.8632s0018, Cagra.1914s0017, Cagra.1725s0108, Cagra.1336s0016, Cagra.3166s0007, Cagra.2306s0022, Cagra.10613s0002, Cagra.2968s0008, Cagra.20712s0001, Cagra.0635s0028, Cagra.1632s0017, Cagra.6296s0001, Cagra.0891s0086, Cagra.0096s0001, Cagra.1562s0011, Cagra.7793s0005, Cagra.3720s0002, Cagra.0906s0026, Cagra.1365s0033, Cagra.0897s0088, Cagra.15822s0007, Cagra.1365s0112, Cagra.0712s0029,
Cagra.1822s0064, Cagra.0612s0053, Cagra.2440s0001, Cagra.4395s0182, Cagra.1317s0016, Cagra.3696s0004, Cagra.0448s0010, Cagra.6197s0007, Cagra.5414s0059, Cagra.7623s0004, Cagra.0133s0017, Cagra.2515s0042, Cagra.0537s0020, Cagra.0096s0023, Cagra.1889s0014, Cagra.5118s0012, Cagra.5575s0006, Cagra.1671s0061, Cagra.0769s0003, Cagra.2129s0014, Cagra.3793s0005, Cagra.2129s0012, Cagra.3528s0008, Cagra.0301s0025, Cagra.2197s0040,
Cagra.1961s0096, Cagra.2440s0006, Cagra.4456s0009, Cagra.1085s0074, Cagra.0664s0081, Cagra.2692s0005, Cagra.2172s0002, Cagra.12385s0002, Cagra.0753s0031, Cagra.7247s0003, Cagra.3501s0089, Cagra.9172s0001, Cagra.0248s0038, Cagra.4694s0002, Cagra.3862s0002, Cagra.1582s0018, Cagra.0026s0010, Cagra.1268s0038, Cagra.0210s0014, Cagra.12576s0002, Cagra.4586s0003, Cagra.5105s0003, Cagra.9228s0002, Cagra.0248s0110, Cagra.2733s0002,
Cagra.16630s0006, Cagra.0906s0011, Cagra.5118s0004, Cagra.8005s0005, Cagra.1681s0015, Cagra.8005s0006, Cagra.0210s0013, Cagra.13389s0012, Cagra.6777s0024, Cagra.1968s0104, Cagra.5641s0039, Cagra.2438s0041, Cagra.1757s0005, Cagra.1535s0015, Cagra.2281s0019, Cagra.1995s0012, Cagra.0712s0028, Cagra.0562s0033, Cagra.2468s0005, Cagra.11502s0008, Cagra.0690s0046, Cagra.2235s0004, Cagra.1671s0099, Cagra.1043s0035, Cagra.1761s0005,
Cagra.0084s0093, Cagra.4011s0005, Cagra.0316s0019, Cagra.1255s0005, Cagra.26302s0002, Cagra.14982s0007, Cagra.3527s0015, Cagra.2236s0027, Cagra.0056s0021, Cagra.3373s0021, Cagra.0824s0070, Cagra.1671s0251, Cagra.2337s0006, Cagra.3823s0015, Cagra.0050s0049, Cagra.0568s0121, Cagra.1125s0009, Cagra.0147s0066, Cagra.22718s0004, Cagra.13923s0005, Cagra.0147s0022, Cagra.0568s0056, Cagra.2350s0019, Cagra.2969s0006, Cagra.1157s0011,
Cagra.1725s0090, Cagra.1365s0046, Cagra.6160s0030, Cagra.0248s0135, Cagra.1535s0020, Cagra.2236s0022, Cagra.2455s0005, Cagra.16943s0005, Cagra.1968s0005, Cagra.5249s0012, Cagra.16577s0001, Cagra.1777s0029, Cagra.0596s0024, Cagra.2925s0039, Cagra.2314s0002, Cagra.16117s0001, Cagra.1968s0051, Cagra.4961s0011, Cagra.3756s0008, Cagra.1148s0009, Cagra.4031s0035, Cagra.0389s0010, Cagra.4237s0020, Cagra.0003s0001, Cagra.0736s0030,
Cagra.2428s0004, Cagra.2925s0022, Cagra.4431s0004, Cagra.9601s0001, Cagra.1696s0033, Cagra.6333s0009, Cagra.6415s0002, Cagra.2097s0020, Cagra.2097s0006, Cagra.1062s0035, Cagra.5249s0016, Cagra.0753s0025, Cagra.0605s0103, Cagra.0578s0005, Cagra.10510s0002, Cagra.0613s0011, Cagra.1036s0011, Cagra.2471s0058, Cagra.0159s0004, Cagra.0084s0042, Cagra.0796s0024, Cagra.4734s0004, Cagra.1427s0010, Cagra.6273s0005, Cagra.1561s0013,
Cagra.0799s0068, Cagra.0568s0122, Cagra.0417s0017, Cagra.0993s0005, Cagra.13847s0002, Cagra.0418s0003, Cagra.2171s0006, Cagra.5414s0043, Cagra.6777s0005, Cagra.0053s0024, Cagra.4137s0030, Cagra.0926s0075, Cagra.1211s0006, Cagra.3631s0016, Cagra.1681s0030, Cagra.10221s0023, Cagra.1226s0025, Cagra.0352s0033, Cagra.1361s0049, Cagra.0608s0002, Cagra.23907s0004, Cagra.0483s0078, Cagra.2374s0059, Cagra.2171s0003, Cagra.0434s0013,
Cagra.0007s0080, Cagra.13596s0002, Cagra.0001s0020, Cagra.1013s0070, Cagra.1268s0054, Cagra.0086s0019, Cagra.0159s0003, Cagra.22821s0001, Cagra.1671s0185, Cagra.0566s0012, Cagra.0578s0080, Cagra.0751s0005, Cagra.1671s0002, Cagra.0248s0056, Cagra.1968s0128, Cagra.0568s0041, Cagra.0154s0036, Cagra.1226s0091, Cagra.0645s0027, Cagra.5647s0024, Cagra.1504s0058, Cagra.2179s0027, Cagra.2098s0025, Cagra.13025s0008, Cagra.4237s0016,
Cagra.2369s0002, Cagra.2098s0012, Cagra.2381s0020, Cagra.8996s0001, Cagra.2306s0034, Cagra.2117s0052, Cagra.21986s0004, Cagra.0084s0092, Cagra.1383s0031, Cagra.1036s0017, Cagra.1305s0022, Cagra.15322s0009, Cagra.0450s0034, Cagra.0701s0012, Cagra.3395s0002, Cagra.3467s0012, Cagra.1268s0041, Cagra.1718s0019, Cagra.1642s0015, Cagra.0551s0015, Cagra.8477s0011, Cagra.2007s0039, Cagra.2961s0005, Cagra.0050s0072, Cagra.1968s0057,
Cagra.1361s0054, Cagra.6777s0011, Cagra.6845s0069, Cagra.1261s0023, Cagra.3375s0005, Cagra.2629s0005, Cagra.3641s0007, Cagra.1696s0031, Cagra.0922s0006, Cagra.1671s0301, Cagra.1036s0060, Cagra.0535s0005, Cagra.6704s0005, Cagra.1268s0002, Cagra.0418s0007, Cagra.4395s0137, Cagra.0487s0021, Cagra.0897s0090, Cagra.4141s0001, Cagra.1671s0076, Cagra.5627s0002, Cagra.0706s0006, Cagra.2026s0002, Cagra.3217s0006, Cagra.7242s0006,
Cagra.3501s0024, Cagra.1629s0056, Cagra.3434s0008, Cagra.0255s0013, Cagra.3392s0004, Cagra.7865s0012, Cagra.10840s0017, Cagra.14142s0001, Cagra.1629s0093, Cagra.0846s0027, Cagra.1226s0090, Cagra.1225s0022, Cagra.3501s0162, Cagra.3166s0038, Cagra.5641s0017, Cagra.2767s0012, Cagra.2471s0036, Cagra.4395s0187, Cagra.6845s0074, Cagra.0891s0081, Cagra.10221s0007, Cagra.1246s0005, Cagra.2231s0018, Cagra.15036s0044, Cagra.2455s0004,
Cagra.1036s0027, Cagra.9217s0013, Cagra.2925s0024, Cagra.2117s0013, Cagra.17175s0002, Cagra.10348s0003, Cagra.1850s0030, Cagra.1777s0003, Cagra.1225s0125, Cagra.27856s0001, Cagra.3346s0029, Cagra.0216s0025, Cagra.0993s0078, Cagra.7094s0012, Cagra.0248s0052, Cagra.0086s0002, Cagra.3181s0009, Cagra.16070s0003, Cagra.0596s0040, Cagra.0917s0014, Cagra.0645s0004, Cagra.0613s0002, Cagra.6814s0003, Cagra.1262s0028, Cagra.2129s0015,
Cagra.2027s0008, Cagra.1822s0015, Cagra.6943s0030, Cagra.0568s0237, Cagra.5742s0014, Cagra.2552s0004, Cagra.8074s0001, Cagra.4003s0037, Cagra.10840s0022, Cagra.0568s0043, Cagra.2243s0003, Cagra.0456s0001, Cagra.0753s0004, Cagra.0352s0023, Cagra.4237s0017, Cagra.2213s0001, Cagra.4395s0188, Cagra.13886s0001, Cagra.2350s0044, Cagra.0334s0015, Cagra.4153s0015, Cagra.5650s0005, Cagra.0846s0004, Cagra.0635s0048, Cagra.4627s0004,
Cagra.3997s0003, Cagra.7242s0005, Cagra.0691s0001, Cagra.1671s0265, Cagra.10726s0017, Cagra.0635s0009, Cagra.0096s0086, Cagra.7094s0005, Cagra.2026s0011, Cagra.3807s0061, Cagra.0210s0006, Cagra.0056s0013, Cagra.0891s0026, Cagra.21346s0001, Cagra.6952s0020, Cagra.0096s0022, Cagra.3501s0075, Cagra.3628s0010, Cagra.0568s0015, Cagra.3542s0010, Cagra.1317s0042, Cagra.1986s0009, Cagra.1232s0012, Cagra.2636s0028, Cagra.0104s0018,
Cagra.12562s0001, Cagra.3346s0035, Cagra.0301s0066, Cagra.0342s0057, Cagra.1062s0043, Cagra.0084s0010, Cagra.9501s0013, Cagra.15036s0018, Cagra.0114s0047, Cagra.6307s0002, Cagra.14254s0001, Cagra.0551s0033, Cagra.3344s0003, Cagra.5414s0012, Cagra.1383s0063, Cagra.1961s0020, Cagra.3910s0006, Cagra.6594s0017, Cagra.0084s0072, Cagra.1232s0005, Cagra.21650s0002, Cagra.16899s0001, Cagra.0483s0056, Cagra.2236s0009, Cagra.1671s0290,
Cagra.0799s0103, Cagra.2179s0010, Cagra.3030s0004, Cagra.1390s0002, Cagra.3527s0018, Cagra.3264s0004, Cagra.1383s0036, Cagra.2117s0024, Cagra.0380s0003, Cagra.0799s0011, Cagra.0712s0021, Cagra.3325s0005, Cagra.3364s0014, Cagra.0578s0065, Cagra.1504s0040, Cagra.1582s0024, Cagra.1225s0003, Cagra.0690s0004, Cagra.2064s0008, Cagra.3356s0095, Cagra.8632s0012, Cagra.0926s0078, Cagra.0917s0010, Cagra.15862s0001, Cagra.1655s0019,
Cagra.0808s0004, Cagra.3001s0002, Cagra.0406s0006, Cagra.0003s0033, Cagra.0993s0100, Cagra.0149s0004, Cagra.1255s0003, Cagra.4395s0119, Cagra.1136s0009, Cagra.0334s0019, Cagra.1655s0030, Cagra.19262s0001, Cagra.2235s0037, Cagra.3346s0017, Cagra.1078s0004, Cagra.1336s0022, Cagra.0007s0061, Cagra.5118s0015, Cagra.2774s0007, Cagra.6251s0004, Cagra.0338s0008, Cagra.0410s0007, Cagra.0570s0012, Cagra.25796s0001, Cagra.1085s0014,
Cagra.3467s0046, Cagra.1415s0011, Cagra.30288s0001, Cagra.0751s0021, Cagra.0380s0029, Cagra.1390s0019, Cagra.8326s0001, Cagra.0567s0028, Cagra.17341s0002, Cagra.0566s0006, Cagra.0248s0004, Cagra.1889s0004, Cagra.0993s0075, Cagra.0824s0023, Cagra.0568s0200, Cagra.10427s0017, Cagra.1036s0047, Cagra.3501s0092, Cagra.10198s0002, Cagra.10427s0030, Cagra.7458s0009, Cagra.0228s0066, Cagra.1671s0136, Cagra.3628s0002, Cagra.4239s0011,
Cagra.3181s0010, Cagra.3924s0008, Cagra.1131s0002, Cagra.0736s0029, Cagra.0914s0006, Cagra.3706s0027, Cagra.0487s0008, Cagra.0007s0015, Cagra.1961s0015, Cagra.0568s0014, Cagra.1968s0075, Cagra.6942s0024, Cagra.0844s0001, Cagra.2515s0062, Cagra.1361s0053, Cagra.5249s0002, Cagra.1398s0047, Cagra.0952s0004, Cagra.1148s0004, Cagra.3706s0056, Cagra.1226s0102, Cagra.2481s0012, Cagra.2991s0047, Cagra.1873s0003, Cagra.1671s0302,
Cagra.4627s0002, Cagra.0202s0021, Cagra.5118s0045, Cagra.0897s0074, Cagra.15036s0057, Cagra.0753s0008, Cagra.0448s0041, Cagra.7865s0008, Cagra.4894s0030, Cagra.5647s0007, Cagra.0026s0007, Cagra.1317s0025, Cagra.1508s0107, Cagra.2093s0005, Cagra.2007s0056, Cagra.2240s0022, Cagra.0736s0036, Cagra.3449s0001, Cagra.1681s0022, Cagra.0596s0022, Cagra.15150s0006, Cagra.1383s0002, Cagra.1043s0002, Cagra.2991s0051, Cagra.3528s0009,
Cagra.1078s0019, Cagra.1968s0131, Cagra.0917s0024, Cagra.1843s0003, Cagra.2438s0025, Cagra.1189s0012, Cagra.0792s0006, Cagra.6989s0002, Cagra.3346s0023, Cagra.4138s0039, Cagra.4395s0058, Cagra.29550s0001, Cagra.2848s0081, Cagra.6011s0002, Cagra.9217s0009, Cagra.5647s0062, Cagra.2171s0001, Cagra.2117s0011, Cagra.4878s0001, Cagra.2117s0010, Cagra.1013s0001, Cagra.0007s0025, Cagra.6197s0009, Cagra.3501s0168, Cagra.0316s0017,
Cagra.1268s0045, Cagra.1202s0008, Cagra.16630s0007, Cagra.1504s0063, Cagra.24786s0001, Cagra.15036s0033, Cagra.2438s0006, Cagra.2333s0001, Cagra.0301s0095, Cagra.1443s0013, Cagra.0578s0024, Cagra.1655s0039, Cagra.23565s0003, Cagra.1100s0006, Cagra.0926s0111, Cagra.0562s0051, Cagra.4894s0015, Cagra.15243s0002, Cagra.3527s0026, Cagra.4472s0002, Cagra.7094s0014, Cagra.3501s0088, Cagra.0891s0036, Cagra.1777s0006, Cagra.1707s0001,
Cagra.0909s0029, Cagra.7094s0015, Cagra.0751s0025, Cagra.1960s0016, Cagra.3392s0020, Cagra.1876s0005, Cagra.2848s0014, Cagra.9757s0003, Cagra.4962s0004, Cagra.9490s0002, Cagra.0410s0008, Cagra.0799s0056, Cagra.1681s0053, Cagra.2315s0014, Cagra.21675s0001, Cagra.1508s0011, Cagra.13611s0002, Cagra.8062s0001, Cagra.8111s0003, Cagra.0084s0081, Cagra.2252s0020, Cagra.0050s0073, Cagra.0897s0087, Cagra.0338s0024, Cagra.0647s0004,
Cagra.2117s0015, Cagra.2848s0043, Cagra.0531s0014, Cagra.30072s0001, Cagra.0736s0012, Cagra.28200s0002, Cagra.4395s0055, Cagra.5588s0002, Cagra.1225s0012, Cagra.6368s0004, Cagra.3108s0002, Cagra.7874s0001, Cagra.1642s0090, Cagra.0239s0063, Cagra.1884s0016, Cagra.1372s0012, Cagra.15036s0060, Cagra.1671s0122, Cagra.1659s0003, Cagra.5070s0008, Cagra.0007s0077, Cagra.4093s0009, Cagra.0316s0014, Cagra.1968s0126, Cagra.2636s0004,
Cagra.5414s0048, Cagra.5647s0004, Cagra.0751s0033, Cagra.2381s0019, Cagra.2636s0001, Cagra.3517s0036, Cagra.16136s0003, Cagra.4093s0013, Cagra.6049s0005, Cagra.3132s0007, Cagra.2098s0013, Cagra.2438s0004, Cagra.6197s0014, Cagra.1850s0026, Cagra.6008s0004, Cagra.1961s0103, Cagra.0202s0063, Cagra.13768s0011, Cagra.1671s0386, Cagra.2460s0003, Cagra.4290s0003, Cagra.3055s0014, Cagra.1725s0050, Cagra.4268s0007, Cagra.0003s0013,
Cagra.0578s0040, Cagra.9017s0005, Cagra.2275s0001, Cagra.2236s0007, Cagra.0860s0024, Cagra.0096s0049, Cagra.3166s0055, Cagra.0094s0018, Cagra.1642s0103, Cagra.2495s0029, Cagra.1226s0011, Cagra.4091s0031, Cagra.4138s0010, Cagra.1637s0009, Cagra.0534s0005, Cagra.8164s0010, Cagra.1671s0402, Cagra.3573s0005, Cagra.4138s0027, Cagra.1361s0039, Cagra.2622s0042, Cagra.0001s0012, Cagra.0535s0001, Cagra.0133s0004, Cagra.4739s0015,
Cagra.0537s0002, Cagra.0578s0084, Cagra.1504s0007, Cagra.4909s0039, Cagra.4961s0006, Cagra.0664s0082, Cagra.0447s0003, Cagra.0147s0065, Cagra.6170s0009, Cagra.1189s0022, Cagra.0568s0140, Cagra.1725s0034, Cagra.3356s0045, Cagra.6624s0003, Cagra.0712s0036, Cagra.0086s0018, Cagra.0834s0046, Cagra.1725s0103, Cagra.3954s0012, Cagra.4091s0004, Cagra.1707s0004, Cagra.3132s0008, Cagra.1561s0014, Cagra.6054s0006, Cagra.12283s0001,
Cagra.1036s0007, Cagra.2315s0003, Cagra.0946s0050, Cagra.18121s0008, Cagra.10589s0001, Cagra.0805s0019, Cagra.0430s0031, Cagra.0248s0070, Cagra.6273s0007, Cagra.15955s0001, Cagra.0876s0026, Cagra.3823s0014, Cagra.2197s0012, Cagra.2238s0003, Cagra.3025s0007, Cagra.0926s0095, Cagra.3807s0036, Cagra.0629s0017, Cagra.14711s0001, Cagra.3527s0029, Cagra.1822s0053, Cagra.0179s0033, Cagra.1194s0070, Cagra.0568s0166, Cagra.2519s0014,
Cagra.4319s0001, Cagra.0701s0019, Cagra.6952s0006, Cagra.0001s0022, Cagra.0686s0006, Cagra.2236s0040, Cagra.2364s0001, Cagra.9490s0007, Cagra.2776s0014, Cagra.4491s0013, Cagra.3528s0011, Cagra.4091s0027, Cagra.0917s0018, Cagra.3055s0006, Cagra.3366s0013, Cagra.6378s0001, Cagra.22847s0004, Cagra.15997s0001, Cagra.0926s0020, Cagra.5224s0006, Cagra.0239s0049, Cagra.1642s0083, Cagra.1642s0092, Cagra.0147s0008, Cagra.1561s0059,
Cagra.1725s0046, Cagra.5641s0011, Cagra.0821s0004, Cagra.0086s0057, Cagra.3628s0003, Cagra.13768s0015, Cagra.0380s0075, Cagra.0873s0003, Cagra.1914s0032, Cagra.0114s0004, Cagra.3166s0043, Cagra.0612s0009, Cagra.1968s0003, Cagra.2327s0001, Cagra.23828s0002, Cagra.1225s0116, Cagra.3957s0004, Cagra.6942s0015, Cagra.1671s0007, Cagra.0609s0001, Cagra.0569s0013, Cagra.1111s0006, Cagra.6371s0001, Cagra.3434s0002, Cagra.0542s0002,
Cagra.16014s0001, Cagra.1725s0016, Cagra.1642s0032, Cagra.1889s0017, Cagra.0050s0139, Cagra.1189s0002, Cagra.2515s0026, Cagra.4118s0006, Cagra.0402s0068, Cagra.2117s0032, Cagra.0216s0042, Cagra.1632s0002, Cagra.0114s0069, Cagra.0990s0002, Cagra.4214s0004, Cagra.1148s0012, Cagra.0202s0002, Cagra.2776s0022, Cagra.2238s0044, Cagra.2680s0001, Cagra.2692s0030, Cagra.1891s0006, Cagra.1460s0003, Cagra.0538s0001, Cagra.1194s0026,
Cagra.5996s0002, Cagra.1655s0066, Cagra.1914s0004, Cagra.3165s0001, Cagra.1378s0001, Cagra.8586s0005, Cagra.1961s0011, Cagra.4290s0021, Cagra.4396s0009, Cagra.3519s0026, Cagra.1393s0002, Cagra.1157s0015, Cagra.1597s0005, Cagra.5996s0003, Cagra.1671s0050, Cagra.0062s0027, Cagra.0605s0060, Cagra.3346s0034, Cagra.0578s0061, Cagra.3807s0051, Cagra.3793s0007, Cagra.2481s0011, Cagra.15158s0006, Cagra.0926s0086, Cagra.0316s0002,
Cagra.11598s0009, Cagra.1194s0006, Cagra.0248s0022, Cagra.0691s0002, Cagra.5497s0029, Cagra.1954s0009, Cagra.1085s0031, Cagra.1725s0137, Cagra.6400s0008, Cagra.4395s0091, Cagra.6845s0047, Cagra.5401s0001, Cagra.12963s0005, Cagra.0001s0027, Cagra.0483s0016, Cagra.0622s0001, Cagra.0096s0034, Cagra.6624s0017, Cagra.15406s0001, Cagra.0612s0036, Cagra.1378s0008, Cagra.3477s0001, Cagra.1268s0020, Cagra.1725s0019, Cagra.5641s0036,
Cagra.1268s0042, Cagra.2213s0003, Cagra.2117s0027, Cagra.2848s0005, Cagra.0381s0008, Cagra.13749s0003, Cagra.20869s0001, Cagra.1905s0006, Cagra.3356s0089, Cagra.1695s0021, Cagra.2238s0049, Cagra.0114s0008, Cagra.3501s0156, Cagra.1085s0048, Cagra.0566s0014, Cagra.2905s0005, Cagra.1264s0013, Cagra.3166s0079, Cagra.3388s0002, Cagra.1981s0007, Cagra.8996s0002, Cagra.3514s0011, Cagra.3392s0002, Cagra.1261s0028, Cagra.1626s0051,
Cagra.1085s0006, Cagra.1561s0002, Cagra.2438s0039, Cagra.5770s0010, Cagra.4538s0007, Cagra.4122s0003, Cagra.6677s0013, Cagra.1157s0017, Cagra.1954s0007, Cagra.1508s0058, Cagra.2346s0013, Cagra.9440s0001, Cagra.1383s0046, Cagra.0248s0065, Cagra.0495s0061, Cagra.0026s0034, Cagra.1085s0075, Cagra.0316s0007, Cagra.3138s0011, Cagra.23907s0015, Cagra.7458s0006, Cagra.1642s0098, Cagra.12113s0009, Cagra.2956s0002, Cagra.2925s0042,
Cagra.0844s0015, Cagra.4609s0002, Cagra.0612s0046, Cagra.0402s0061, Cagra.0096s0041, Cagra.0202s0005, Cagra.0053s0008, Cagra.4195s0002, Cagra.0316s0023, Cagra.6942s0004, Cagra.1671s0197, Cagra.0993s0064, Cagra.0007s0011, Cagra.4006s0036, Cagra.0495s0057, Cagra.7055s0008, Cagra.19062s0006, Cagra.6845s0066, Cagra.1968s0106, Cagra.7534s0004, Cagra.5494s0003, Cagra.17341s0001, Cagra.13475s0001, Cagra.3706s0020, Cagra.1735s0007,
Cagra.1850s0002, Cagra.2925s0043, Cagra.3517s0055, Cagra.7079s0001, Cagra.5742s0004, Cagra.3527s0070, Cagra.1189s0007, Cagra.6845s0065, Cagra.5249s0009, Cagra.0664s0044, Cagra.4348s0002, Cagra.6164s0005, Cagra.4849s0013, Cagra.4909s0002, Cagra.0216s0045, Cagra.1671s0165, Cagra.6170s0015, Cagra.4237s0007, Cagra.2098s0004, Cagra.0173s0011, Cagra.0380s0010, Cagra.0834s0058, Cagra.3501s0023, Cagra.0551s0030, Cagra.4909s0009,
Cagra.13056s0005, Cagra.5476s0005, Cagra.2350s0001, Cagra.0239s0076, Cagra.0664s0048, Cagra.0769s0012, Cagra.4003s0009, Cagra.0792s0005, Cagra.1517s0024, Cagra.0380s0026, Cagra.0352s0028, Cagra.0434s0028, Cagra.2733s0001, Cagra.1043s0005, Cagra.1696s0020, Cagra.2460s0013, Cagra.9801s0007, Cagra.0834s0022, Cagra.0154s0004, Cagra.2104s0025, Cagra.0173s0010, Cagra.1725s0139, Cagra.0133s0044, Cagra.1508s0158, Cagra.1216s0016,
Cagra.0301s0089, Cagra.0114s0060, Cagra.3501s0004, Cagra.0716s0067, Cagra.2428s0007, Cagra.0690s0002, Cagra.9536s0023, Cagra.3356s0079, Cagra.0799s0107, Cagra.1917s0003, Cagra.2495s0020, Cagra.0248s0087, Cagra.1111s0019, Cagra.0228s0042, Cagra.0084s0090, Cagra.0402s0074, Cagra.1681s0057, Cagra.11254s0004, Cagra.0570s0025, Cagra.0402s0037, Cagra.1262s0026, Cagra.0537s0011, Cagra.3834s0005, Cagra.0342s0053, Cagra.0179s0027,
Cagra.0802s0015, Cagra.1125s0014, Cagra.2471s0051, Cagra.0277s0033, Cagra.16533s0001, Cagra.2281s0023, Cagra.0897s0034, Cagra.1383s0078, Cagra.0736s0001, Cagra.6788s0005, Cagra.6622s0003, Cagra.1508s0167, Cagra.2848s0061, Cagra.4553s0013, Cagra.14571s0008, Cagra.9801s0004, Cagra.0239s0009, Cagra.1226s0058, Cagra.1917s0012, Cagra.0664s0061, Cagra.0821s0002, Cagra.3050s0002, Cagra.1125s0017, Cagra.3418s0008, Cagra.2849s0007,
Cagra.1772s0005, Cagra.15365s0002, Cagra.21735s0002, Cagra.2849s0006, Cagra.2350s0085, Cagra.2098s0075, Cagra.4091s0019, Cagra.4408s0004, Cagra.0445s0004, Cagra.3704s0005, Cagra.2192s0011, Cagra.0716s0075, Cagra.0316s0073, Cagra.1472s0007, Cagra.9217s0026, Cagra.0993s0031, Cagra.6016s0001, Cagra.1504s0029, Cagra.5070s0010, Cagra.15018s0003, Cagra.3432s0013, Cagra.0834s0045, Cagra.2175s0042, Cagra.16435s0003, Cagra.1194s0069,
Cagra.0551s0028, Cagra.3628s0001, Cagra.0635s0025, Cagra.2654s0011, Cagra.5641s0002, Cagra.6152s0006, Cagra.4243s0012, Cagra.1772s0003, Cagra.0860s0002, Cagra.1372s0006, Cagra.1209s0011, Cagra.0686s0089, Cagra.4553s0023, Cagra.0248s0009, Cagra.0301s0064, Cagra.0114s0051, Cagra.0549s0004, Cagra.1681s0046, Cagra.1696s0007, Cagra.5650s0003, Cagra.6757s0001, Cagra.2455s0002, Cagra.0495s0056, Cagra.0205s0008, Cagra.4268s0004,
Cagra.4894s0029, Cagra.0562s0040, Cagra.2864s0006, Cagra.13073s0001, Cagra.2925s0007, Cagra.4122s0002, Cagra.1725s0076, Cagra.1917s0002, Cagra.2281s0034, Cagra.0716s0065, Cagra.1111s0018, Cagra.1078s0021, Cagra.0004s0023, Cagra.0381s0005, Cagra.0050s0016, Cagra.3138s0002, Cagra.1360s0004, Cagra.2306s0024, Cagra.1595s0029, Cagra.0050s0037, Cagra.2826s0005, Cagra.1429s0008, Cagra.0205s0002, Cagra.6011s0017, Cagra.2471s0053,
Cagra.4237s0011, Cagra.5447s0006, Cagra.8209s0004, Cagra.0026s0065, Cagra.0686s0073, Cagra.1838s0042, Cagra.17899s0002, Cagra.1954s0018, Cagra.0316s0066, Cagra.2238s0042, Cagra.6400s0006, Cagra.7102s0002, Cagra.0578s0002, Cagra.0352s0037, Cagra.1008s0005, Cagra.2453s0013, Cagra.1777s0028, Cagra.0345s0001, Cagra.1062s0039, Cagra.5627s0005, Cagra.4084s0004, Cagra.2692s0025, Cagra.3474s0008, Cagra.1194s0035, Cagra.1533s0003,
Cagra.0001s0008, Cagra.1216s0015, Cagra.0154s0016, Cagra.1671s0098, Cagra.29212s0001, Cagra.2848s0079, Cagra.0342s0036, Cagra.6622s0007, Cagra.1261s0004, Cagra.25489s0008, Cagra.0906s0027, Cagra.5131s0006, Cagra.4961s0007, Cagra.0434s0017, Cagra.1671s0037, Cagra.3678s0006, Cagra.1317s0055, Cagra.2175s0017, Cagra.0917s0044, Cagra.0205s0006, Cagra.5588s0021, Cagra.6594s0008, Cagra.0844s0030, Cagra.5641s0019, Cagra.0133s0058,
Cagra.0796s0013, Cagra.1681s0038, Cagra.23502s0003, Cagra.10702s0006, Cagra.2858s0007, Cagra.1225s0005, Cagra.1195s0023, Cagra.4290s0013, Cagra.1696s0005, Cagra.1365s0043, Cagra.0133s0048, Cagra.0568s0222, Cagra.0635s0036, Cagra.0096s0044, Cagra.3427s0001, Cagra.0154s0021, Cagra.0683s0006, Cagra.6845s0005, Cagra.1268s0012, Cagra.2350s0108, Cagra.13316s0004, Cagra.9568s0002, Cagra.7320s0003, Cagra.0686s0059, Cagra.0402s0005,
Cagra.9457s0003, Cagra.6748s0004, Cagra.0887s0012, Cagra.2236s0030, Cagra.3793s0004, Cagra.0402s0024, Cagra.1838s0036, Cagra.4082s0014, Cagra.0993s0030, Cagra.1062s0008, Cagra.10304s0018, Cagra.4491s0012, Cagra.10427s0027, Cagra.2350s0092, Cagra.11220s0006, Cagra.0483s0030, Cagra.0596s0009, Cagra.0228s0040, Cagra.1986s0002, Cagra.9128s0004, Cagra.0906s0021, Cagra.0568s0181, Cagra.1549s0007, Cagra.1365s0108, Cagra.8024s0005
